# O-Antigen nucleotide sugar biosynthesis - Streptomyces profundus
KEGG pathway sprf00541
Organism: Streptomyces profundus (Prokaryotes > Bacteria > Actinomycetota > Streptomyces)
Derived from the reference map by orthology, which does not show that the pathway is active here.
Class: Metabolism > Glycan biosynthesis and metabolism

[GDP-L-Fuc biosynthesis, GDP-Man => GDP-L-Fuc (module M01016, complete in this genome)]
1. GDP-mannose => GDP-4-dehydro-6-deoxy-D-mannose. GDP-mannose <=> GDP-4-dehydro-6-deoxy-D-mannose + H2O (R00888, EC 4.2.1.47). Catalysed by GDPmannose 4,6-dehydratase: gmd (K4G22_06050).
2. GDP-4-dehydro-6-deoxy-D-mannose => GDP-L-fucose. GDP-L-fucose + NADP+ <=> GDP-4-dehydro-6-deoxy-D-mannose + NADPH + H+ (R05692, EC 1.1.1.271). Catalysed by GDP-L-fucose synthase: K4G22_06045.

[dTDP-L-Rha biosynthesis, Glc-1P => dTDP-L-Rha (module M00793, partly present)]
1. D-Glucose 1-phosphate => dTDP-glucose. dTTP + D-Glucose 1-phosphate <=> Diphosphate + dTDP-glucose (R02328, EC 2.7.7.24). Catalysed by glucose-1-phosphate thymidylyltransferase: rfbA (K4G22_02690), K4G22_25755.
2. dTDP-glucose => dTDP-4-oxo-6-deoxy-D-glucose. dTDP-glucose <=> dTDP-4-oxo-6-deoxy-D-glucose + H2O (R06513, EC 4.2.1.46). Catalysed by dTDP-glucose 4,6-dehydratase: rfbB (K4G22_02640), rfbB (K4G22_25750).
3. dTDP-4-oxo-6-deoxy-D-glucose => dTDP-4-dehydro-beta-L-rhamnose. Reaction R06514. No gene is listed for this step.
4. dTDP-4-dehydro-beta-L-rhamnose => dTDP-L-rhamnose. Reaction R02777. No gene is listed for this step.

[Further reactions]
UDP-glucose => UDP-glucuronate. UDP-glucose + H2O + 2 NAD+ <=> UDP-glucuronate + 2 NADH + 2 H+ (R00286, EC 1.1.1.22). Catalysed by UDPglucose 6-dehydrogenase: K4G22_12160, K4G22_18810.
N-Acetyl-D-mannosamine 6-phosphate <=> N-Acetylneuraminate 9-phosphate. N-Acetylneuraminate 9-phosphate + Orthophosphate <=> N-Acetyl-D-mannosamine 6-phosphate + Phosphoenolpyruvate + H2O (R04435, EC 2.5.1.56). Catalysed by N-acetylneuraminate synthase: K4G22_10140.
UDP-N-acetyl-alpha-D-glucosamine => UDP-N-acetyl-2-amino-2-deoxy-D-glucuronate. UDP-N-acetyl-alpha-D-glucosamine + 2 NAD+ + H2O <=> UDP-N-acetyl-2-amino-2-deoxy-D-glucuronate + 2 NADH + 2 H+ (R00421, EC 1.1.1.136). Catalysed by UDP-N-acetyl-D-glucosamine dehydrogenase: K4G22_10500, K4G22_15600, K4G22_21630, K4G22_26745.
N-Acetyl-D-mannosamine => N-Acetylneuraminate. N-Acetylneuraminate + Orthophosphate <=> N-Acetyl-D-mannosamine + Phosphoenolpyruvate + H2O (R01804, EC 2.5.1.56). Catalysed by N-acetylneuraminate synthase: K4G22_10140.
D-Mannose 1-phosphate <=> GDP-mannose. GTP + D-Mannose 1-phosphate <=> Diphosphate + GDP-mannose (R00885, EC 2.7.7.13). Catalysed by mannose-1-phosphate guanylyltransferase / phosphomannomutase: K4G22_00660.
D-Glucose 1-phosphate <=> UDP-glucose. UTP + D-Glucose 1-phosphate <=> Diphosphate + UDP-glucose (R00289, EC 2.7.7.9). Catalysed by UTP--glucose-1-phosphate uridylyltransferase: galU (K4G22_17755), K4G22_18095.
N-Acetyl-alpha-D-glucosamine 1-phosphate => UDP-N-acetyl-alpha-D-glucosamine. UTP + N-Acetyl-alpha-D-glucosamine 1-phosphate <=> Diphosphate + UDP-N-acetyl-alpha-D-glucosamine (R00416, EC 2.7.7.23). Catalysed by bifunctional UDP-N-acetylglucosamine pyrophosphorylase / glucosamine-1-phosphate N-acetyltransferase: glmU (K4G22_18430).

[Modules complete in this genome]
GDP-L-Fuc biosynthesis, GDP-Man => GDP-L-Fuc (M01016)
